Regulon: MicpuC2.EuGene.0000080349 targets (part 1 of 2)
Species: Micromonas pusilla CCMP1545
Database: PlantRegMap
Method: promoter scan with the factor's binding motif, no further support

Genes with the motif in their promoter (1737):
ala_1_MicpuC2.MAE_estExt_fgenesh1_pm.C_30049, estExt_fgenesh1_kg.C_180009, estExt_fgenesh1_kg.C_30135, estExt_fgenesh1_kg.C_30166, estExt_fgenesh1_pg.C_10100, estExt_fgenesh1_pg.C_120048, estExt_fgenesh1_pg.C_120145, estExt_fgenesh1_pg.C_30313, estExt_fgenesh1_pg.C_60112, estExt_fgenesh1_pg.C_70234, estExt_fgenesh1_pm.C_100154, estExt_fgenesh1_pm.C_150065, estExt_fgenesh1_pm.C_1_t10426, estExt_fgenesh1_pm.C_1_t20039, estExt_fgenesh1_pm.C_3_t10242, estExt_fgenesh1_pm.C_40130, estExt_fgenesh1_pm.C_50309, estExt_fgenesh1_pm.C_50318, estExt_fgenesh1_pm.C_60167, estExt_fgenesh1_pm.C_70257, estExt_fgenesh1_pm.C_90039, estExt_fgenesh2_kg.C_10041, estExt_fgenesh2_kg.C_10085, estExt_fgenesh2_kg.C_10115, estExt_fgenesh2_kg.C_10139,
estExt_fgenesh2_kg.C_10173, estExt_fgenesh2_kg.C_10200, estExt_fgenesh2_kg.C_110071, estExt_fgenesh2_kg.C_120004, estExt_fgenesh2_kg.C_130009, estExt_fgenesh2_kg.C_130062, estExt_fgenesh2_kg.C_140044, estExt_fgenesh2_kg.C_140051, estExt_fgenesh2_kg.C_150041, estExt_fgenesh2_kg.C_170036, estExt_fgenesh2_kg.C_180027, estExt_fgenesh2_kg.C_30131, estExt_fgenesh2_kg.C_30175, estExt_fgenesh2_kg.C_40007, estExt_fgenesh2_kg.C_40057, estExt_fgenesh2_kg.C_40085, estExt_fgenesh2_kg.C_40164, estExt_fgenesh2_kg.C_50116, estExt_fgenesh2_kg.C_60004, estExt_fgenesh2_kg.C_60085, estExt_fgenesh2_kg.C_80083, estExt_fgenesh2_kg.C_90061, estExt_fgenesh2_kg.C_90078, estExt_fgenesh3_kg.C_110001, estExt_fgenesh3_kg.C_110004,
estExt_fgenesh3_kg.C_120024, estExt_fgenesh3_kg.C_130006, estExt_fgenesh3_kg.C_130016, estExt_fgenesh3_kg.C_150027, estExt_fgenesh3_kg.C_160015, estExt_fgenesh3_kg.C_160024, estExt_fgenesh3_kg.C_30023, estExt_fgenesh3_kg.C_30041, estExt_fgenesh3_kg.C_50052, estExt_fgenesh3_kg.C_60038, estExt_fgenesh3_kg.C_60049, estExt_fgenesh3_kg.C_70011, estExt_fgenesh3_kg.C_80005, estExt_fgenesh3_kg.C_80028, estExt_fgenesh3_kg.C_80062, estExt_Genemark1.C_100031, estExt_Genemark1.C_100198, estExt_Genemark1.C_120089, estExt_Genemark1.C_120289, estExt_Genemark1.C_130098, estExt_Genemark1.C_140052, estExt_Genemark1.C_140183, estExt_Genemark1.C_150210, estExt_Genemark1.C_160085, estExt_Genemark1.C_160140,
estExt_Genemark1.C_170016, estExt_Genemark1.C_1_t10082, estExt_Genemark1.C_1_t10237, estExt_Genemark1.C_1_t10294, estExt_Genemark1.C_1_t20091, estExt_Genemark1.C_1_t20339, estExt_Genemark1.C_1_t20397, estExt_Genemark1.C_20290, estExt_Genemark1.C_3_t10365, estExt_Genemark1.C_3_t20077, estExt_Genemark1.C_4_t10407, estExt_Genemark1.C_5_t10023, estExt_Genemark1.C_5_t10090, estExt_Genemark1.C_5_t10170, estExt_Genemark1.C_5_t10233, estExt_Genemark1.C_5_t10314, estExt_Genemark1.C_5_t20049, estExt_Genemark1.C_5_t20158, estExt_Genemark1.C_6_t10021, estExt_Genemark1.C_6_t10378, estExt_Genemark1.C_6_t10432, estExt_Genemark1.C_7_t10308, estExt_Genemark1.C_7_t10385, estExt_Genemark1.C_8_t10357, estExt_Genemark1.C_8_t20001,
estExt_Genemark1.C_9_t10315, estExt_Genemark1.C_9_t10401, estExt_Genewise1.C_10_t10063, estExt_Genewise1.C_10_t20086, estExt_Genewise1.C_11_t10170, estExt_Genewise1.C_11_t20199, estExt_Genewise1.C_12_t10321, estExt_Genewise1.C_15_t10128, estExt_Genewise1.C_16_t10342, estExt_Genewise1.C_1_t30334, estExt_Genewise1.C_1_t50037, estExt_Genewise1.C_2_t20409, estExt_Genewise1.C_3_t20012, estExt_Genewise1.C_4_t10222, estExt_Genewise1.C_5_t30230, estExt_Genewise1.C_7_t10037, estExt_Genewise1.C_8_t10123, estExt_Genewise1.C_8_t10191, estExt_Genewise1.C_8_t20311, estExt_Genewise1Plus.C_10_t10161, estExt_Genewise1Plus.C_10_t10455, estExt_Genewise1Plus.C_10_t10493, estExt_Genewise1Plus.C_10_t20270, estExt_Genewise1Plus.C_11_t10009, estExt_Genewise1Plus.C_11_t10095,
estExt_Genewise1Plus.C_12_t20211, estExt_Genewise1Plus.C_14_t10187, estExt_Genewise1Plus.C_15_t20141, estExt_Genewise1Plus.C_16_t10081, estExt_Genewise1Plus.C_16_t10127, estExt_Genewise1Plus.C_16_t10144, estExt_Genewise1Plus.C_170049, estExt_Genewise1Plus.C_170106, estExt_Genewise1Plus.C_180069, estExt_Genewise1Plus.C_180225, estExt_Genewise1Plus.C_1_t10267, estExt_Genewise1Plus.C_1_t30164, estExt_Genewise1Plus.C_1_t40343, estExt_Genewise1Plus.C_3_t10248, estExt_Genewise1Plus.C_3_t20064, estExt_Genewise1Plus.C_3_t30273, estExt_Genewise1Plus.C_3_t40090, estExt_Genewise1Plus.C_4_t20387, estExt_Genewise1Plus.C_5_t10120, estExt_Genewise1Plus.C_5_t10310, estExt_Genewise1Plus.C_5_t20100, estExt_Genewise1Plus.C_5_t20300, estExt_Genewise1Plus.C_5_t30336, estExt_Genewise1Plus.C_6_t10301, estExt_Genewise1Plus.C_7_t10318,
estExt_Genewise1Plus.C_9_t10282, estExt_Genewise1Plus.C_9_t20024, estExt_Genewise1Plus.C_9_t20329, estExt_Genewise1Plus.C_9_t20383, e_gw1.1.1141.1, e_gw1.1.1142.1, e_gw1.1.1329.1, e_gw1.1.1419.1, e_gw1.1.1424.1, e_gw1.1.1578.1, e_gw1.1.1594.1, e_gw1.1.1644.1, e_gw1.1.1811.1, e_gw1.1.1854.1, e_gw1.1.2003.1, e_gw1.1.2034.1, e_gw1.1.2136.1, e_gw1.1.2163.1, e_gw1.1.235.1, e_gw1.1.267.1, e_gw1.1.363.1, e_gw1.1.496.1, e_gw1.1.618.1, e_gw1.1.900.1, e_gw1.1.909.1,
e_gw1.1.943.1, e_gw1.10.295.1, e_gw1.10.351.1, e_gw1.10.480.1, e_gw1.10.676.1, e_gw1.10.798.1, e_gw1.10.827.1, e_gw1.10.909.1, e_gw1.11.106.1, e_gw1.11.245.1, e_gw1.11.293.1, e_gw1.11.320.1, e_gw1.11.410.1, e_gw1.11.419.1, e_gw1.11.507.1, e_gw1.11.649.1, e_gw1.11.731.1, e_gw1.12.411.1, e_gw1.12.451.1, e_gw1.12.475.1, e_gw1.12.5.1, e_gw1.12.578.1, e_gw1.12.715.1, e_gw1.12.78.1, e_gw1.12.94.1,
e_gw1.13.161.1, e_gw1.13.182.1, e_gw1.13.211.1, e_gw1.13.240.1, e_gw1.13.295.1, e_gw1.13.466.1, e_gw1.13.478.1, e_gw1.13.496.1, e_gw1.13.533.1, e_gw1.13.632.1, e_gw1.13.721.1, e_gw1.14.11.1, e_gw1.14.168.1, e_gw1.14.211.1, e_gw1.14.258.1, e_gw1.14.604.1, e_gw1.14.98.1, e_gw1.15.192.1, e_gw1.15.229.1, e_gw1.15.301.1, e_gw1.15.377.1, e_gw1.15.421.1, e_gw1.15.496.1, e_gw1.15.534.1, e_gw1.15.583.1,
e_gw1.15.598.1, e_gw1.16.246.1, e_gw1.16.389.1, e_gw1.16.430.1, e_gw1.16.473.1, e_gw1.16.516.1, e_gw1.16.83.1, e_gw1.17.104.1, e_gw1.17.393.1, e_gw1.18.320.1, e_gw1.18.66.1, e_gw1.18.82.1, e_gw1.19.134.1, e_gw1.2.1302.1, e_gw1.2.1341.1, e_gw1.20.5.1, e_gw1.3.1133.1, e_gw1.3.1281.1, e_gw1.3.1486.1, e_gw1.3.1715.1, e_gw1.3.855.1, e_gw1.3.873.1, e_gw1.4.1084.1, e_gw1.4.1169.1, e_gw1.4.1243.1,
e_gw1.4.1308.1, e_gw1.4.1408.1, e_gw1.4.1528.1, e_gw1.4.246.1, e_gw1.4.311.1, e_gw1.4.508.1, e_gw1.4.670.1, e_gw1.4.698.1, e_gw1.4.726.1, e_gw1.4.928.1, e_gw1.4.967.1, e_gw1.5.1168.1, e_gw1.5.1309.1, e_gw1.5.1419.1, e_gw1.5.151.1, e_gw1.5.154.1, e_gw1.5.200.1, e_gw1.5.239.1, e_gw1.5.477.1, e_gw1.5.485.1, e_gw1.5.627.1, e_gw1.5.669.1, e_gw1.5.758.1, e_gw1.5.9.1, e_gw1.5.909.1,
e_gw1.5.911.1, e_gw1.5.94.1, e_gw1.6.1171.1, e_gw1.6.232.1, e_gw1.6.3.1, e_gw1.6.473.1, e_gw1.6.493.1, e_gw1.6.780.1, e_gw1.6.788.1, e_gw1.6.923.1, e_gw1.7.234.1, e_gw1.7.358.1, e_gw1.7.501.1, e_gw1.7.52.1, e_gw1.7.572.1, e_gw1.7.672.1, e_gw1.7.673.1, e_gw1.7.712.1, e_gw1.7.902.1, e_gw1.7.980.1, e_gw1.8.1012.1, e_gw1.8.175.1, e_gw1.8.429.1, e_gw1.8.479.1, e_gw1.8.592.1,
e_gw1.8.650.1, e_gw1.8.77.1, e_gw1.8.82.1, e_gw1.8.891.1, e_gw1.9.22.1, e_gw1.9.29.1, e_gw1.9.426.1, e_gw1.9.667.1, e_gw1.9.780.1, e_gw1.9.899.1, fgenesh1_kg.11_#_55_#_13212, fgenesh1_pg.14_#_123, fgenesh1_pg.15_#_29, fgenesh1_pg.1_#_241, fgenesh1_pg.1_#_415, fgenesh1_pg.1_#_71, fgenesh1_pg.3_#_258, fgenesh1_pg.9_#_232, fgenesh1_pm.11_#_143, fgenesh1_pm.11_#_32, fgenesh1_pm.12_#_112, fgenesh1_pm.12_#_141, fgenesh1_pm.12_#_208, fgenesh1_pm.13_#_107, fgenesh1_pm.13_#_143,
fgenesh1_pm.13_#_67, fgenesh1_pm.14_#_137, fgenesh1_pm.14_#_61, fgenesh1_pm.15_#_166, fgenesh1_pm.16_#_106, fgenesh1_pm.16_#_172, fgenesh1_pm.17_#_32, fgenesh1_pm.1_#_407, fgenesh1_pm.1_#_431, fgenesh1_pm.1_#_50, fgenesh1_pm.2_#_608, fgenesh1_pm.3_#_278, fgenesh1_pm.3_#_36, fgenesh1_pm.3_#_453, fgenesh1_pm.3_#_96, fgenesh1_pm.4_#_170, fgenesh1_pm.4_#_182, fgenesh1_pm.4_#_235, fgenesh1_pm.4_#_64, fgenesh1_pm.5_#_143, fgenesh1_pm.5_#_24, fgenesh1_pm.6_#_267, fgenesh1_pm.7_#_150, fgenesh1_pm.7_#_205, fgenesh1_pm.8_#_277,
fgenesh1_pm.8_#_31, fgenesh1_pm.8_#_312, fgenesh1_pm.9_#_14, fgenesh1_pm.9_#_149, fgenesh1_pm.9_#_162, fgenesh1_pm.9_#_41, fgenesh2_kg.10_#_13_#_4278405:1, fgenesh2_kg.11_#_25_#_4274614:2, fgenesh2_kg.11_#_57_#_4271202:1, fgenesh2_kg.12_#_84_#_4278394:1, fgenesh2_kg.13_#_18_#_4270176:1, fgenesh2_kg.14_#_14_#_4279171:1, fgenesh2_kg.14_#_29_#_4271122:2, fgenesh2_kg.14_#_7_#_4274973:2, fgenesh2_kg.15_#_22_#_4269656:1, fgenesh2_kg.17_#_2_#_4275335:1, fgenesh2_kg.18_#_22_#_4275483:1, fgenesh2_kg.18_#_35_#_4274888:1, fgenesh2_kg.1_#_119_#_4279477:1, fgenesh2_kg.1_#_132_#_4276745:4, fgenesh2_kg.1_#_27_#_4269909:1, fgenesh2_kg.1_#_62_#_4275340:1, fgenesh2_kg.2_#_240_#_4273591:1, fgenesh2_kg.2_#_502_#_4269813:1, fgenesh2_kg.3_#_115_#_4277207:1,
fgenesh2_kg.3_#_189_#_4270508:1, fgenesh2_kg.3_#_27_#_4278914:1, fgenesh2_kg.3_#_81_#_4273865:1, fgenesh2_kg.4_#_10_#_4275955:1, fgenesh2_kg.4_#_55_#_4274667:3, fgenesh2_kg.5_#_112_#_4277156:621, fgenesh2_kg.6_#_67_#_4273891:2, fgenesh2_kg.6_#_71_#_4272195:1, fgenesh2_kg.7_#_2_#_4270175:1, fgenesh2_kg.7_#_58_#_4277395:1, fgenesh2_kg.7_#_80_#_4273354:1, fgenesh2_kg.8_#_106_#_4273633:1, fgenesh2_kg.8_#_14_#_4276703:1, fgenesh2_kg.8_#_29_#_4274996:1, fgenesh2_kg.9_#_17_#_4275747:1, fgenesh2_kg.9_#_22_#_4275324:1, fgenesh2_kg.9_#_54_#_4269677:2, fgenesh3_kg.10_#_21_#_isotig01417, fgenesh3_kg.16_#_23_#_isotig02394, fgenesh3_kg.18_#_15_#_isotig01851, fgenesh3_kg.1_#_73_#_isotig00275, fgenesh3_kg.5_#_24_#_isotig00983, fgenesh3_kg.6_#_36_#_isotig02703, fgenesh3_kg.9_#_52_#_isotig01231, gm1.1012_g,
gm1.1017_g, gm1.1213_g, gm1.1347_g, gm1.1395_g, gm1.1400_g, gm1.1425_g, gm1.1426_g, gm1.1450_g, gm1.1481_g, gm1.1514_g, gm1.1661_g, gm1.1752_g, gm1.1757_g, gm1.1816_g, gm1.1856_g, gm1.1864_g, gm1.188_g, gm1.1918_g, gm1.194_g, gm1.206_g, gm1.2116_g, gm1.2164_g, gm1.2300_g, gm1.2365_g, gm1.2475_g,
gm1.247_g, gm1.2771_g, gm1.2798_g, gm1.2814_g, gm1.282_g, gm1.2939_g, gm1.2975_g, gm1.2983_g, gm1.3035_g, gm1.3058_g, gm1.3071_g, gm1.3141_g, gm1.3269_g, gm1.3339_g, gm1.3368_g, gm1.3381_g, gm1.3419_g, gm1.3549_g, gm1.3578_g, gm1.3644_g, gm1.3775_g, gm1.3824_g, gm1.3847_g, gm1.3955_g, gm1.41_g,
gm1.4205_g, gm1.4229_g, gm1.4255_g, gm1.4285_g, gm1.4287_g, gm1.4288_g, gm1.4294_g, gm1.4439_g, gm1.4498_g, gm1.4538_g, gm1.4554_g, gm1.4555_g, gm1.4570_g, gm1.459_g, gm1.4620_g, gm1.4735_g, gm1.4749_g, gm1.4750_g, gm1.4807_g, gm1.4808_g, gm1.48_g, gm1.4922_g, gm1.4990_g, gm1.5012_g, gm1.5019_g,
gm1.5116_g, gm1.5131_g, gm1.5134_g, gm1.5137_g, gm1.5199_g, gm1.5243_g, gm1.5428_g, gm1.5483_g, gm1.5544_g, gm1.5585_g, gm1.5662_g, gm1.5713_g, gm1.5751_g, gm1.5788_g, gm1.578_g, gm1.5843_g, gm1.5864_g, gm1.6030_g, gm1.610_g, gm1.6119_g, gm1.6124_g, gm1.6186_g, gm1.6313_g, gm1.6314_g, gm1.645_g,
gm1.6487_g, gm1.6606_g, gm1.6654_g, gm1.6679_g, gm1.6753_g, gm1.6777_g, gm1.6783_g, gm1.6837_g, gm1.6859_g, gm1.692_g, gm1.7003_g, gm1.7208_g, gm1.7222_g, gm1.7290_g, gm1.7311_g, gm1.7319_g, gm1.733_g, gm1.7342_g, gm1.7359_g, gm1.7391_g, gm1.7414_g, gm1.7419_g, gm1.7470_g, gm1.7509_g, gm1.7670_g,
gm1.7697_g, gm1.7698_g, gm1.7917_g, gm1.7964_g, gm1.7976_g, gm1.7981_g, gm1.8014_g, gm1.8017_g, gm1.805_g, gm1.8062_g, gm1.8074_g, gm1.8090_g, gm1.8130_g, gm1.8268_g, gm1.8324_g, gm1.834_g, gm1.8374_g, gm1.8562_g, gm1.8588_g, gm1.8643_g, gm1.8696_g, gm1.8708_g, gm1.8755_g, gm1.8759_g, gm1.8783_g,
gm1.8867_g, gm1.8868_g, gm1.8902_g, gm1.8910_g, gm1.8911_g, gm1.9005_g, gm1.9074_g, gm1.9092_g, gm1.9100_g, gm1.941_g, gm1.981_g, gw1.1.1862.1, gw1.1.1949.1, gw1.1.2159.1, gw1.1.2165.1, gw1.1.550.1, gw1.1.760.1, gw1.1.848.1, gw1.1.879.1, gw1.10.218.1, gw1.10.547.1, gw1.10.682.1, gw1.10.917.1, gw1.11.616.1, gw1.11.777.1,
gw1.12.354.1, gw1.12.499.1, gw1.12.660.1, gw1.12.840.1, gw1.13.149.1, gw1.14.132.1, gw1.14.285.1, gw1.14.360.1, gw1.14.488.1, gw1.14.575.1, gw1.14.610.1, gw1.14.90.1, gw1.17.260.1, gw1.18.79.1, gw1.2.1284.1, gw1.3.1112.1, gw1.3.1254.1, gw1.3.130.1, gw1.3.132.1, gw1.3.1639.1, gw1.3.1764.1, gw1.3.686.1, gw1.4.1022.1, gw1.4.1450.1, gw1.4.157.1,
gw1.4.302.1, gw1.4.637.1, gw1.5.1350.1, gw1.5.1456.1, gw1.5.738.1, gw1.5.8.1, gw1.5.817.1, gw1.6.1052.1, gw1.6.1136.1, gw1.6.967.1, gw1.7.632.1, gw1.8.391.1, gw1.8.403.1, gw1.9.106.1, MicpuC2.AZW_estExt_Genewise1Plus.C_20852, MicpuC2.AZW_est_orfs.Chr_09_503_3200214, MicpuC2.AZW_EuGene.0000140001, MicpuC2.AZW_EuGene.1000010039, MicpuC2.AZW_e_gw1.3.692.1, MicpuC2.AZW_fgenesh1_pg.C_scaffold_5000329, MicpuC2.estExt_fgenesh1_kg.C_10056, MicpuC2.estExt_fgenesh1_kg.C_140001, MicpuC2.estExt_fgenesh1_kg.C_140006, MicpuC2.estExt_fgenesh1_kg.C_150006, MicpuC2.estExt_fgenesh1_pg.C_100061,
MicpuC2.estExt_fgenesh1_pg.C_100291, MicpuC2.estExt_fgenesh1_pg.C_10161, MicpuC2.estExt_fgenesh1_pg.C_10257, MicpuC2.estExt_fgenesh1_pg.C_10394, MicpuC2.estExt_fgenesh1_pg.C_10457, MicpuC2.estExt_fgenesh1_pg.C_10502, MicpuC2.estExt_fgenesh1_pg.C_110028, MicpuC2.estExt_fgenesh1_pg.C_110079, MicpuC2.estExt_fgenesh1_pg.C_110188, MicpuC2.estExt_fgenesh1_pg.C_110260, MicpuC2.estExt_fgenesh1_pg.C_120027, MicpuC2.estExt_fgenesh1_pg.C_120189, MicpuC2.estExt_fgenesh1_pg.C_130102, MicpuC2.estExt_fgenesh1_pg.C_130266, MicpuC2.estExt_fgenesh1_pg.C_140092, MicpuC2.estExt_fgenesh1_pg.C_140239, MicpuC2.estExt_fgenesh1_pg.C_150031, MicpuC2.estExt_fgenesh1_pg.C_150122, MicpuC2.estExt_fgenesh1_pg.C_150225, MicpuC2.estExt_fgenesh1_pg.C_160017, MicpuC2.estExt_fgenesh1_pg.C_160231, MicpuC2.estExt_fgenesh1_pg.C_160248, MicpuC2.estExt_fgenesh1_pg.C_170090, MicpuC2.estExt_fgenesh1_pg.C_170109, MicpuC2.estExt_fgenesh1_pg.C_170127,
MicpuC2.estExt_fgenesh1_pg.C_180087, MicpuC2.estExt_fgenesh1_pg.C_20012, MicpuC2.estExt_fgenesh1_pg.C_20024, MicpuC2.estExt_fgenesh1_pg.C_30031, MicpuC2.estExt_fgenesh1_pg.C_30082, MicpuC2.estExt_fgenesh1_pg.C_30193, MicpuC2.estExt_fgenesh1_pg.C_30365, MicpuC2.estExt_fgenesh1_pg.C_30487, MicpuC2.estExt_fgenesh1_pg.C_40038, MicpuC2.estExt_fgenesh1_pg.C_40052, MicpuC2.estExt_fgenesh1_pg.C_40093, MicpuC2.estExt_fgenesh1_pg.C_40186, MicpuC2.estExt_fgenesh1_pg.C_40345, MicpuC2.estExt_fgenesh1_pg.C_40354, MicpuC2.estExt_fgenesh1_pg.C_40431, MicpuC2.estExt_fgenesh1_pg.C_50159, MicpuC2.estExt_fgenesh1_pg.C_50222, MicpuC2.estExt_fgenesh1_pg.C_50253, MicpuC2.estExt_fgenesh1_pg.C_50352, MicpuC2.estExt_fgenesh1_pg.C_50391, MicpuC2.estExt_fgenesh1_pg.C_60100, MicpuC2.estExt_fgenesh1_pg.C_70139, MicpuC2.estExt_fgenesh1_pg.C_70144, MicpuC2.estExt_fgenesh1_pg.C_70212, MicpuC2.estExt_fgenesh1_pg.C_70219,
MicpuC2.estExt_fgenesh1_pg.C_70258, MicpuC2.estExt_fgenesh1_pg.C_70288, MicpuC2.estExt_fgenesh1_pg.C_80028, MicpuC2.estExt_fgenesh1_pg.C_80068, MicpuC2.estExt_fgenesh1_pg.C_80224, MicpuC2.estExt_fgenesh1_pg.C_80294, MicpuC2.estExt_fgenesh1_pg.C_90178, MicpuC2.estExt_fgenesh1_pg.C_90182, MicpuC2.estExt_fgenesh1_pg.C_90244, MicpuC2.estExt_fgenesh1_pg.C_90293, MicpuC2.estExt_fgenesh1_pg.C_90314, MicpuC2.estExt_fgenesh1_pm.C_10002, MicpuC2.estExt_fgenesh1_pm.C_10006, MicpuC2.estExt_fgenesh1_pm.C_10009, MicpuC2.estExt_fgenesh1_pm.C_120016, MicpuC2.estExt_fgenesh1_pm.C_120035, MicpuC2.estExt_fgenesh1_pm.C_140002, MicpuC2.estExt_fgenesh1_pm.C_140049, MicpuC2.estExt_fgenesh1_pm.C_150008, MicpuC2.estExt_fgenesh1_pm.C_150053, MicpuC2.estExt_fgenesh1_pm.C_180031, MicpuC2.estExt_fgenesh1_pm.C_40033, MicpuC2.estExt_fgenesh1_pm.C_50114, MicpuC2.estExt_fgenesh1_pm.C_90009, MicpuC2.estExt_fgenesh1_pm.C_90049,
MicpuC2.estExt_fgenesh1_pm.C_90065, MicpuC2.estExt_fgenesh1_pm.C_90079, MicpuC2.estExt_Genewise1.C_10985, MicpuC2.estExt_Genewise1.C_110232, MicpuC2.estExt_Genewise1.C_120040, MicpuC2.estExt_Genewise1.C_120049, MicpuC2.estExt_Genewise1.C_120471, MicpuC2.estExt_Genewise1.C_140367, MicpuC2.estExt_Genewise1.C_150352, MicpuC2.estExt_Genewise1.C_160112, MicpuC2.estExt_Genewise1.C_160188, MicpuC2.estExt_Genewise1.C_170193, MicpuC2.estExt_Genewise1.C_170218, MicpuC2.estExt_Genewise1.C_20304, MicpuC2.estExt_Genewise1.C_30464, MicpuC2.estExt_Genewise1.C_60301, MicpuC2.estExt_Genewise1.C_70343, MicpuC2.estExt_Genewise1.C_70522, MicpuC2.estExt_Genewise1.C_80210, MicpuC2.estExt_Genewise1.C_80212, MicpuC2.estExt_Genewise1.C_90048, MicpuC2.estExt_Genewise1.C_90091, MicpuC2.estExt_Genewise1.C_90538, MicpuC2.estExt_Genewise1Plus.C_10003, MicpuC2.estExt_Genewise1Plus.C_100240,
MicpuC2.estExt_Genewise1Plus.C_110076, MicpuC2.estExt_Genewise1Plus.C_110309, MicpuC2.estExt_Genewise1Plus.C_11308, MicpuC2.estExt_Genewise1Plus.C_120187, MicpuC2.estExt_Genewise1Plus.C_120250, MicpuC2.estExt_Genewise1Plus.C_120332, MicpuC2.estExt_Genewise1Plus.C_120347, MicpuC2.estExt_Genewise1Plus.C_130019, MicpuC2.estExt_Genewise1Plus.C_130037, MicpuC2.estExt_Genewise1Plus.C_130046, MicpuC2.estExt_Genewise1Plus.C_130217, MicpuC2.estExt_Genewise1Plus.C_140128, MicpuC2.estExt_Genewise1Plus.C_140171, MicpuC2.estExt_Genewise1Plus.C_140364, MicpuC2.estExt_Genewise1Plus.C_150412, MicpuC2.estExt_Genewise1Plus.C_160221, MicpuC2.estExt_Genewise1Plus.C_160306, MicpuC2.estExt_Genewise1Plus.C_180054, MicpuC2.estExt_Genewise1Plus.C_180139, MicpuC2.estExt_Genewise1Plus.C_20725, MicpuC2.estExt_Genewise1Plus.C_30158, MicpuC2.estExt_Genewise1Plus.C_30286, MicpuC2.estExt_Genewise1Plus.C_30312, MicpuC2.estExt_Genewise1Plus.C_30607, MicpuC2.estExt_Genewise1Plus.C_30877,
MicpuC2.estExt_Genewise1Plus.C_30914, MicpuC2.estExt_Genewise1Plus.C_40364, MicpuC2.estExt_Genewise1Plus.C_40461, MicpuC2.estExt_Genewise1Plus.C_40616, MicpuC2.estExt_Genewise1Plus.C_50122, MicpuC2.estExt_Genewise1Plus.C_60032, MicpuC2.estExt_Genewise1Plus.C_60113, MicpuC2.estExt_Genewise1Plus.C_60164, MicpuC2.estExt_Genewise1Plus.C_60517, MicpuC2.estExt_Genewise1Plus.C_60550, MicpuC2.estExt_Genewise1Plus.C_70059, MicpuC2.estExt_Genewise1Plus.C_70394, MicpuC2.estExt_Genewise1Plus.C_70415, MicpuC2.estExt_Genewise1Plus.C_80385, MicpuC2.estExt_Genewise1Plus.C_80585, MicpuC2.estExt_Genewise1Plus.C_90088, MicpuC2.estExt_Genewise1Plus.C_90533, MicpuC2.estExt_Genewise1Plus.C_90611, MicpuC2.est_orfs.10_1849_4269375:2, MicpuC2.est_orfs.10_1858_4278734:2, MicpuC2.est_orfs.10_1866_4269900:4, MicpuC2.est_orfs.10_1964_4273242:1, MicpuC2.est_orfs.10_2021_4279810:1, MicpuC2.est_orfs.10_2043_4279194:1, MicpuC2.est_orfs.10_2058_4270961:1,
MicpuC2.est_orfs.10_2096_4278403:1, MicpuC2.est_orfs.10_2104_4278469:1, MicpuC2.est_orfs.11_8811_4279261:1, MicpuC2.est_orfs.11_8846_4273523:1, MicpuC2.est_orfs.11_8853_4279707:2, MicpuC2.est_orfs.11_8900_4277535:2, MicpuC2.est_orfs.11_8944_4277502:2, MicpuC2.est_orfs.11_8992_4277785:2, MicpuC2.est_orfs.11_9089_4272265:1, MicpuC2.est_orfs.12_7440_4271097:1, MicpuC2.est_orfs.12_7570_4277258:2, MicpuC2.est_orfs.12_7575_4277397:1, MicpuC2.est_orfs.12_7653_4274130:2, MicpuC2.est_orfs.12_7664_4279475:2, MicpuC2.est_orfs.12_7693_4279624:2, MicpuC2.est_orfs.12_7784_4273840:1, MicpuC2.est_orfs.13_5742_4273575:1, MicpuC2.est_orfs.13_5750_4279276:1, MicpuC2.est_orfs.13_5775_4270903:4, MicpuC2.est_orfs.13_5787_4275639:2, MicpuC2.est_orfs.13_5846_4279831:1, MicpuC2.est_orfs.13_5906_4277542:1, MicpuC2.est_orfs.14_2679_4273326:1, MicpuC2.est_orfs.14_2729_4277880:1, MicpuC2.est_orfs.14_2822_4272356:1,
MicpuC2.est_orfs.15_4673_4272150:4, MicpuC2.est_orfs.15_4701_4277156:403, MicpuC2.est_orfs.15_4891_4277722:1, MicpuC2.est_orfs.15_4981_4279402:1, MicpuC2.est_orfs.16_5218_4276578:1, MicpuC2.est_orfs.16_5318_4279180:1, MicpuC2.est_orfs.16_5359_4275338:5, MicpuC2.est_orfs.16_5405_4276647:1, MicpuC2.est_orfs.17_5450_4277939:1, MicpuC2.est_orfs.17_5485_4277729:1, MicpuC2.est_orfs.17_5489_4278452:2, MicpuC2.est_orfs.17_5525_4276268:1, MicpuC2.est_orfs.17_5551_4274442:1, MicpuC2.est_orfs.17_5633_4277083:2, MicpuC2.est_orfs.18_6800_4273703:1, MicpuC2.est_orfs.19_5023_4276671:20, MicpuC2.est_orfs.19_5037_4276186:2, MicpuC2.est_orfs.19_5069_4271452:1, MicpuC2.est_orfs.1_167_4279036:1, MicpuC2.est_orfs.1_265_4275993:1, MicpuC2.est_orfs.1_297_4278645:2, MicpuC2.est_orfs.1_457_4275651:1, MicpuC2.est_orfs.1_571_4273713:3, MicpuC2.est_orfs.1_618_4277156:545, MicpuC2.est_orfs.1_619_4273462:9,
MicpuC2.est_orfs.1_620_4269973:1, MicpuC2.est_orfs.1_682_4277983:2, MicpuC2.est_orfs.1_838_4274736:1, MicpuC2.est_orfs.1_849_4273973:1, MicpuC2.est_orfs.2_3092_4275210:18, MicpuC2.est_orfs.2_3152_4278304:1, MicpuC2.est_orfs.2_3192_4277154:2, MicpuC2.est_orfs.2_3502_4271632:1, MicpuC2.est_orfs.2_4125_4271742:1, MicpuC2.est_orfs.3_1020_4269444:3, MicpuC2.est_orfs.3_1359_4271458:1, MicpuC2.est_orfs.3_1462_4275616:1, MicpuC2.est_orfs.3_1529_4274002:1, MicpuC2.est_orfs.3_1681_4277781:1, MicpuC2.est_orfs.3_944_4278533:1, MicpuC2.est_orfs.3_992_4274587:4, MicpuC2.est_orfs.4_6013_4275780:1, MicpuC2.est_orfs.4_6017_4277289:1, MicpuC2.est_orfs.4_6565_4274033:1, MicpuC2.est_orfs.4_6651_4275515:1, MicpuC2.est_orfs.5_7137_4279881:1, MicpuC2.est_orfs.5_7257_4275350:1, MicpuC2.est_orfs.5_7298_4274457:1, MicpuC2.est_orfs.5_7336_4276180:2, MicpuC2.est_orfs.5_7356_4277834:1,
MicpuC2.est_orfs.5_7357_4277834:2, MicpuC2.est_orfs.5_7411_4275018:1, MicpuC2.est_orfs.6_8345_4277680:1, MicpuC2.est_orfs.6_8361_4273741:2, MicpuC2.est_orfs.6_8373_4271812:1, MicpuC2.est_orfs.6_8376_4271170:1, MicpuC2.est_orfs.6_8411_4276205:1, MicpuC2.est_orfs.6_8506_4276735:1, MicpuC2.est_orfs.6_8567_4275063:1, MicpuC2.est_orfs.6_8568_4278243:1, MicpuC2.est_orfs.6_8571_4278243:2, MicpuC2.est_orfs.6_8579_4272668:2, MicpuC2.est_orfs.6_8581_4275370:1, MicpuC2.est_orfs.6_8624_4273671:1, MicpuC2.est_orfs.6_8711_4278761:1, MicpuC2.est_orfs.6_8732_4271303:1, MicpuC2.est_orfs.7_4267_4278018:2, MicpuC2.est_orfs.7_4353_4270369:1, MicpuC2.est_orfs.7_4355_4276796:2, MicpuC2.est_orfs.7_4464_4278486:2, MicpuC2.est_orfs.8_7821_4278187:2, MicpuC2.est_orfs.8_7902_4269582:1, MicpuC2.est_orfs.8_7920_4277808:2, MicpuC2.est_orfs.8_7980_4272787:1, MicpuC2.est_orfs.8_8197_4279099:1,
MicpuC2.est_orfs.8_8295_4275777:1, MicpuC2.est_orfs.9_2180_4270199:1, MicpuC2.est_orfs.9_2220_4279724:1, MicpuC2.est_orfs.9_2339_4277943:1, MicpuC2.est_orfs.9_2448_4273744:1, MicpuC2.est_orfs.9_2580_4275569:1, MicpuC2.EuGene.0000010003, MicpuC2.EuGene.0000010049, MicpuC2.EuGene.0000010071, MicpuC2.EuGene.0000010145, MicpuC2.EuGene.0000010165, MicpuC2.EuGene.0000010173, MicpuC2.EuGene.0000010174, MicpuC2.EuGene.0000010242, MicpuC2.EuGene.0000010243, MicpuC2.EuGene.0000010269, MicpuC2.EuGene.0000010271, MicpuC2.EuGene.0000010284, MicpuC2.EuGene.0000010303, MicpuC2.EuGene.0000010323, MicpuC2.EuGene.0000010335, MicpuC2.EuGene.0000010356, MicpuC2.EuGene.0000010361, MicpuC2.EuGene.0000010434, MicpuC2.EuGene.0000010514,
MicpuC2.EuGene.0000010515, MicpuC2.EuGene.0000010592, MicpuC2.EuGene.0000010594, MicpuC2.EuGene.0000010595, MicpuC2.EuGene.0000010626, MicpuC2.EuGene.0000010643, MicpuC2.EuGene.0000010644, MicpuC2.EuGene.0000010646, MicpuC2.EuGene.0000010686, MicpuC2.EuGene.0000010728, MicpuC2.EuGene.0000010749, MicpuC2.EuGene.0000010771, MicpuC2.EuGene.0000010790, MicpuC2.EuGene.0000010805, MicpuC2.EuGene.0000010815, MicpuC2.EuGene.0000010819, MicpuC2.EuGene.0000010844, MicpuC2.EuGene.0000010853, MicpuC2.EuGene.0000010865, MicpuC2.EuGene.0000010949, MicpuC2.EuGene.0000010956, MicpuC2.EuGene.0000010963, MicpuC2.EuGene.0000010996, MicpuC2.EuGene.0000011034, MicpuC2.EuGene.0000011064
